Methionine Metabolism in Rhodococcus pyridinivorans SB3094
Subsystem of EMBL GEMs Rhodococcus pyridinivorans SB3094, a genome-scale metabolic model of Rhodococcus pyridinivorans SB3094. It holds 20 reactions and 16 genes.
The model file names no subsystems; reactions are grouped by the subsystem or pathway that their identifiers have in BiGG, VMH, KEGG or MetaCyc, so a group may be only a fragment of its pathway.

- Acetyl-CoA + L-Homoserine <=> CoA + O Acetyl L homoserine in the cytosol. Homoserine O trans acetylase (EC 2.3.1.31), encoded by metX or Y013_RS12395.
- Hydrogen sulfide + O Acetyl L homoserine => Acetate + H+ + L-Homocysteine in the cytosol. O acetylhomoserine  thiol  lyase (EC 2.5.1.49), no gene assigned.
- S-Adenosyl-L-homocysteine + H2O <=> Adenosine + L-Homocysteine in the cytosol. Adenosylhomocysteinase (EC 3.3.1.1), encoded by ahcY.
- L-Homocysteine + L-Serine => L-Cystathionine + H2O in the cytosol. Cystathionine beta synthase (EC 4.2.1.22), encoded by Y013_RS21130.
- L-Cystathionine + H2O => 2-Oxobutanoate + L-Cysteine + Ammonium in the cytosol. Cystathionine g lyase (EC 4.4.1.1), encoded by Y013_RS06420.
- L-Cysteine + O-Succinyl-L-homoserine => L-Cystathionine + H+ + Succinate in the cytosol. O-succinylhomoserine lyase (L-cysteine) (EC 2.5.1.48), encoded by Y013_RS06420 or (Y013_RS13990 and Y013_RS21135).
- L-Cystathionine + H2O => L-Homocysteine + Ammonium + Pyruvate in the cytosol. Cystathionine b-lyase (EC 4.4.1.8), encoded by Y013_RS11960 or Y013_RS10955 or Y013_RS06420.
- S-Adenosyl-L-methionine + L-Homocysteine => S-Adenosyl-L-homocysteine + H+ + L-Methionine in the cytosol. Homocysteine S-methyltransferase (EC 2.1.1.10), encoded by Y013_RS09090.
- S-Adenosyl-L-homocysteine + H2O => Adenine + S-Ribosyl-L-homocysteine in the cytosol. S-adenosylhomocysteine nucleosidase (EC 3.2.2.9), encoded by Y013_RS06850.
- S-Adenosyl-L-methionine + Cytosine <=> S-Adenosyl-L-homocysteine + H+ + 5-Methylcytosine in the cytosol. Cytosine 5 methyltransferase (EC 2.1.1.37), no gene assigned.
- ATP + H2O + L-Methionine => S-Adenosyl-L-methionine + Phosphate + Diphosphate in the cytosol. Methionine adenosyltransferase (EC 2.5.1.6), encoded by metK.
- H2O + L-Methionine => 2-Oxobutanoate + Ammonium + Methanethiol in the cytosol. Methionine g lyase (EC 4.4.1.11), encoded by Y013_RS06420.
- Hydrogen peroxide + L-Methionine => H2O + L-Methionine Sulfoxide in the cytosol. Methionine oxidation (spontaneous), spontaneous (no gene).
- L-Methionine Sulfoxide + Reduced thioredoxin => H2O + L-Methionine + Oxidized thioredoxin in the cytosol. L-methionine-S-oxide reductase (EC 1.8.4.14), encoded by msrA or (trxA and msrA) or (trxA and msrA).
- Hydrogen peroxide + L-Methionine => H2O + L-methionine-R-sulfoxide in the cytosol. Methionine oxidation 2 (spontaneous), spontaneous (no gene).
- L-methionine-R-sulfoxide + Reduced thioredoxin => H2O + L-Methionine + Oxidized thioredoxin in the cytosol. L-methionine-R-sulfoxide reductase (EC 1.8.4.14), encoded by msrB.
- 5-Methyltetrahydrofolate + L-Homocysteine => H+ + L-Methionine + 5,6,7,8-Tetrahydrofolate in the cytosol. Methionine synthase (EC 2.1.1.13), encoded by metH.
- L-Homoserine + Succinyl-CoA => CoA + O-Succinyl-L-homoserine in the cytosol. Homoserine O-succinyltransferase (EC 2.3.1.46), no gene assigned.
- Hydrogen sulfide + O-Succinyl-L-homoserine => H+ + L-Homocysteine + Succinate in the cytosol. O-succinylhomoserine lyase (H2S) (EC 2.5.1.48), encoded by Y013_RS06420.
- H2O + O-Succinyl-L-homoserine => 2-Oxobutanoate + H+ + Ammonium + Succinate in the cytosol. O succinylhomoserine lyase  elimination   reversible (EC 4.2.99.9), encoded by Y013_RS06420 or (Y013_RS13990 and Y013_RS21135).

Genes: ahcY, Y013_RS06850, Y013_RS06420, Y013_RS11960, Y013_RS10955, Y013_RS21130, Y013_RS09090, metX, Y013_RS12395, metK, metH, msrA, trxA, msrB, Y013_RS13990, Y013_RS21135